Organism: Novosphingobium umbonatum. Proteins placed by automatic annotation (unreviewed entries).

Sub-pathway: GMP from XMP (L-Gln route)
Step 1 of 1: GMP synthase (glutamine-hydrolyzing) (EC 6.3.5.2). Genes: guaA (EOE18_02340, A0A437NDA4)
  XMP + L-glutamine + ATP + H2O = GMP + L-glutamate + AMP + diphosphate + 2 H(+) [RHEA:11680]

Pathway: GMP biosynthesis (purine metabolism) in Novosphingobium umbonatum.
